Organism: Suttonella indologenes. Proteins placed by automatic annotation (unreviewed entries).

Member: D-glycero-beta-D-manno-heptose-7-phosphate kinase (EC 2.7.1.167); D-glycero-beta-D-manno-heptose 1-phosphate adenylyltransferase (EC 2.7.7.70). Genes: hldE (NCTC10717_00715, A0A380MNI6)
  D-glycero-beta-D-manno-heptose 7-phosphate + ATP = D-glycero-beta-D-manno-heptose 1,7-bisphosphate + ADP + H(+) [RHEA:27473]
  D-glycero-beta-D-manno-heptose 1-phosphate + ATP + H(+) = ADP-D-glycero-beta-D-manno-heptose + diphosphate [RHEA:27465]
Member: lipid IVA 3-deoxy-D-manno-octulosonic acid transferase (EC 2.4.99.12). Genes: waaA (NCTC10717_00836, A0A380MUT5)
  lipid IVA (E. coli) + CMP-3-deoxy-beta-D-manno-octulosonate = alpha-Kdo-(2->6)-lipid IVA (E. coli) + CMP + H(+) [RHEA:28066]

Pathway: LPS core biosynthesis (bacterial outer membrane biogenesis) in Suttonella indologenes.
